Glutathione biosynthesis in Limosilactobacillus equigenerosi DSM 18793 = JCM 14505

Class: Sulfur metabolism. Proteins placed by automatic annotation (unreviewed entries).

Sub-pathway: glutathione from L-cysteine and L-glutamate
Step 1 of 2: glutamate--cysteine ligase (EC 6.3.2.2). Genes: FC21_GL000666 (A0A0R1URZ8), FC21_GL000295 (A0A0R1UYU7)
  L-cysteine + L-glutamate + ATP = gamma-L-glutamyl-L-cysteine + ADP + phosphate + H(+) [RHEA:13285]
